Pantothenate and CoA biosynthesis - Streptomyces lunaelactis
KEGG pathway slk00770
Organism: Streptomyces lunaelactis (Prokaryotes > Bacteria > Actinomycetota > Streptomyces)
The steps and any description are KEGG's general ones. This genome's genes are matched to them by orthology.
Class: Metabolism > Metabolism of cofactors and vitamins

[Pantothenate biosynthesis, valine/L-aspartate => pantothenate (module M00119, complete in this genome)]
1) L-Valine <=> 3-Methyl-2-oxobutanoic acid. L-Valine + 2-Oxoglutarate <=> 3-Methyl-2-oxobutanoic acid + L-Glutamate (R01214, EC 2.6.1.42). Catalysed by branched-chain amino acid aminotransferase: SLUN_07010, SLUN_27985.
2) 3-Methyl-2-oxobutanoic acid => 2-Dehydropantoate. 5,10-Methylenetetrahydrofolate + 3-Methyl-2-oxobutanoic acid + H2O <=> Tetrahydrofolate + 2-Dehydropantoate (R01226, EC 2.1.2.11). Catalysed by 3-methyl-2-oxobutanoate hydroxymethyltransferase: panB (SLUN_11140).
3) 2-Dehydropantoate <=> (R)-Pantoate. (R)-Pantoate + NADP+ <=> 2-Dehydropantoate + NADPH + H+ (R02472, EC 1.1.1.169). Catalysed by 2-dehydropantoate 2-reductase: SLUN_32870.
4) New starting compound: L-Aspartate => beta-Alanine. L-Aspartate <=> beta-Alanine + CO2 (R00489, EC 4.1.1.11). Catalysed by aspartate 1-decarboxylase: SLUN_34650.
5) (R)-Pantoate + beta-Alanine => Pantothenate. ATP + (R)-Pantoate + beta-Alanine <=> AMP + Diphosphate + Pantothenate (R02473, EC 6.3.2.1). Catalysed by pantoate--beta-alanine ligase: SLUN_22505.

[Coenzyme A biosynthesis, pantothenate => CoA (module M00120, complete in this genome)]
1) Pantothenate => D-4'-Phosphopantothenate. ATP + Pantothenate <=> ADP + D-4'-Phosphopantothenate (R03018, EC 2.7.1.33). Catalysed by type I pantothenate kinase: SLUN_24030; type III pantothenate kinase: SLUN_22520.
2) D-4'-Phosphopantothenate => (R)-4'-Phosphopantothenoyl-L-cysteine. CTP + D-4'-Phosphopantothenate + L-Cysteine <=> CMP + Diphosphate + (R)-4'-Phosphopantothenoyl-L-cysteine (R04231, EC 6.3.2.5). Catalysed by phosphopantothenoylcysteine decarboxylase / phosphopantothenate---cysteine ligase: coaBC (SLUN_06655).
3) (R)-4'-Phosphopantothenoyl-L-cysteine => Pantetheine 4'-phosphate. (R)-4'-Phosphopantothenoyl-L-cysteine <=> Pantetheine 4'-phosphate + CO2 (R03269, EC 4.1.1.36). Catalysed by phosphopantothenoylcysteine decarboxylase / phosphopantothenate---cysteine ligase: coaBC.
4) Pantetheine 4'-phosphate <=> Dephospho-CoA. ATP + Pantetheine 4'-phosphate <=> Diphosphate + Dephospho-CoA (R03035, EC 2.7.7.3). Catalysed by pantetheine-phosphate adenylyltransferase: SLUN_28265.
5) Dephospho-CoA => CoA. ATP + Dephospho-CoA <=> ADP + CoA (R00130, EC 2.7.1.24). Catalysed by dephospho-CoA kinase: SLUN_09610.

[Further reactions]
* 3-Aminopropanal => beta-Alanine. 3-Aminopropanal + NAD+ + H2O <=> beta-Alanine + NADH + H+ (R00904, EC 1.2.1.3). Catalysed by aldehyde dehydrogenase (NAD+): SLUN_08020, SLUN_11530, SLUN_22325, SLUN_24905.
* CoA + Apo-[acyl-carrier protein] => Acyl-carrier protein + Adenosine 3',5'-bisphosphate. CoA + Apo-[acyl-carrier protein] <=> Adenosine 3',5'-bisphosphate + Acyl-carrier protein (R01625, EC 2.7.8.7, 2.7.8.-). Catalysed by holo-[acyl-carrier protein] synthase: SLUN_24105; enterobactin synthetase component D / holo-[acyl-carrier protein] synthase: SLUN_31585; 4'-phosphopantetheinyl transferase: SLUN_01165, SLUN_21700, SLUN_33390.
* Acyl-carrier protein => Pantetheine 4'-phosphate + Apo-[acyl-carrier protein]. Acyl-carrier protein + H2O <=> Pantetheine 4'-phosphate + Apo-[acyl-carrier protein] (R01623, EC 3.1.4.14). Catalysed by [acyl-carrier-protein] phosphodiesterase: SLUN_31580.
* Pyruvate => (S)-2-Acetolactate. (S)-2-Acetolactate + CO2 <=> 2 Pyruvate (R00226, EC 2.2.1.6). Catalysed by acetolactate synthase I/II/III large subunit: SLUN_14170, SLUN_27905, SLUN_33480; acetolactate synthase I/III small subunit: SLUN_27910.
* (S)-2-Acetolactate => (R)-2,3-Dihydroxy-3-methylbutanoate. (R)-2,3-Dihydroxy-3-methylbutanoate + NADP+ <=> (S)-2-Acetolactate + NADPH + H+ (R04439, EC 1.1.1.86). Catalysed by ketol-acid reductoisomerase: SLUN_27915.
* (R)-2,3-Dihydroxy-3-methylbutanoate => 3-Methyl-2-oxobutanoic acid. (R)-2,3-Dihydroxy-3-methylbutanoate <=> 3-Methyl-2-oxobutanoic acid + H2O (R04441, EC 4.2.1.9). Catalysed by dihydroxy-acid dehydratase: SLUN_22650.
* 5,6-Dihydrouracil => 3-Ureidopropionate. 5,6-Dihydrouracil + H2O <=> 3-Ureidopropionate (R02269, EC 3.5.2.2). Catalysed by dihydropyrimidinase: hydA (SLUN_32350).
* 3-Ureidopropionate => beta-Alanine. 3-Ureidopropionate + H2O <=> beta-Alanine + CO2 + Ammonia (R00905, EC 3.5.1.6). Catalysed by beta-ureidopropionase: SLUN_32340; beta-ureidopropionase / N-carbamoyl-L-amino-acid hydrolase: SLUN_15835.
* Pantetheine => Pantetheine 4'-phosphate. ATP + Pantetheine <=> ADP + Pantetheine 4'-phosphate (R02971, EC 2.7.1.33). Catalysed by type I pantothenate kinase: SLUN_24030; type III pantothenate kinase: SLUN_22520.
* N-((R)-Pantothenoyl)-L-cysteine => (R)-4'-Phosphopantothenoyl-L-cysteine. ATP + N-((R)-Pantothenoyl)-L-cysteine <=> ADP + (R)-4'-Phosphopantothenoyl-L-cysteine (R04391, EC 2.7.1.33). Catalysed by type I pantothenate kinase: SLUN_24030; type III pantothenate kinase: SLUN_22520.

[Modules complete in this genome]
* Valine/isoleucine biosynthesis, pyruvate => valine / 2-oxobutanoate => isoleucine (M00019)
* Pantothenate biosynthesis, valine/L-aspartate => pantothenate (M00119)
* Coenzyme A biosynthesis, pantothenate => CoA (M00120)
